# Riboflavin metabolism - Fervidobacterium ngatamarikiense
KEGG pathway fng00740
Organism: Fervidobacterium ngatamarikiense (Prokaryotes > Bacteria > Thermotogota > Fervidobacterium)
Genes are placed on KEGG's reference pathway by orthology. The organism may not use every step.
Only part of this genome's gene assignments is listed here.
Class: Metabolism > Metabolism of cofactors and vitamins

## Reactions
- GTP => 2,5-Diamino-6-(5-phospho-D-ribosylamino)pyrimidin-4(3H)-one. GTP + 4 H2O <=> Formate + 2,5-Diamino-6-(5-phospho-D-ribosylamino)pyrimidin-4(3H)-one + 2 Orthophosphate (R00425, EC 3.5.4.25). Catalysed by 3,4-dihydroxy 2-butanone 4-phosphate synthase / GTP cyclohydrolase II: JM64_02900.
- D-Ribulose 5-phosphate => L-3,4-Dihydroxybutan-2-one 4-phosphate. D-Ribulose 5-phosphate <=> L-3,4-Dihydroxybutan-2-one 4-phosphate + Formate (R07281, EC 4.1.99.12). Catalysed by 3,4-dihydroxy 2-butanone 4-phosphate synthase / GTP cyclohydrolase II: JM64_02900.
- 5-Amino-6-(1-D-ribitylamino)uracil + L-3,4-Dihydroxybutan-2-one 4-phosphate => 6,7-Dimethyl-8-(D-ribityl)lumazine. 5-Amino-6-(1-D-ribitylamino)uracil + L-3,4-Dihydroxybutan-2-one 4-phosphate <=> 6,7-Dimethyl-8-(D-ribityl)lumazine + 2 H2O + Orthophosphate (R04457, EC 2.5.1.78). Catalysed by 6,7-dimethyl-8-ribityllumazine synthase: ribH (JM64_02895).
